Glycogen biosynthesis in Winogradskyella jejuensis

Class: Glycan biosynthesis. Proteins placed by automatic annotation (unreviewed entries).

Other members. Genes: glgB (SAMN05444148_2167, A0A1M5TH11)
